Organism: Canis lupus familiaris

Ligands in cell-cell communication lists:
ACE: listed by ConnectomeDB2025; inferred from the human pair; PMID 10748135
KNG1: listed by ConnectomeDB2025; inferred from the human pair; PMID 34518695, 35132089, 8302267

Receptor: BDKRB2